Organism: Fluviispira sanaruensis. Proteins placed by automatic annotation (unreviewed entries).

Sub-pathway: AMP from ADP
Step 1 of 1: adenylate kinase (EC 2.7.4.3). Genes: adk (JCM31447_23420, A0A4P2VPU5)
  AMP + ATP = 2 ADP [RHEA:12973]

Sub-pathway: AMP from adenine
Step 1 of 1: adenine phosphoribosyltransferase (EC 2.4.2.7). Genes: apt (JCM31447_15610, A0A4P2VKI5)
  AMP + diphosphate = 5-phospho-alpha-D-ribose 1-diphosphate + adenine [RHEA:16609]

Pathway: AMP biosynthesis via salvage pathway (purine metabolism) in Fluviispira sanaruensis.
